Organism: Ostreococcus lucimarinus
Source: MapMan bin assignment (Mercator4 X4, Ensembl Plants 39)

Kinase component (1):
- OSTLU_19336 (predicted protein)

RAPTOR regulatory component (1):
OSTLU_41144

LST8 component (1):
OSTLU_32128

MapMan bin: Multi-process regulation > TOR signalling pathway > TORC complex
Identifier: 27.2.1
Parent bin: Multi-process regulation > TOR signalling pathway
Child terms with annotated genes: Multi-process regulation > TOR signalling pathway > TORC complex > TOR kinase component (1); Multi-process regulation > TOR signalling pathway > TORC complex > RAPTOR regulatory component (1); Multi-process regulation > TOR signalling pathway > TORC complex > LST8 component (1)
